Pathway: Glycine, serine and threonine metabolism - Candidatus Phaeomarinibacter ectocarpi
KEGG pathway pect00260
Organism: Candidatus Phaeomarinibacter ectocarpi (Prokaryotes > Bacteria > Alphaproteobacteria > Phaeomarinibacter)
The steps and any description are KEGG's general ones. This genome's genes are matched to them by orthology.
Only part of this genome's gene assignments is listed here.
Class: Metabolism > Amino acid metabolism

[Threonine biosynthesis, aspartate => homoserine => threonine (module M00018, complete in this genome)]
Step 1: L-Aspartate => 4-Phospho-L-aspartate. ATP + L-Aspartate <=> ADP + 4-Phospho-L-aspartate (R00480, EC 2.7.2.4). Catalysed by aspartate kinase: BN1012_Phect917.
Step 2: 4-Phospho-L-aspartate => L-Aspartate 4-semialdehyde. L-Aspartate 4-semialdehyde + Orthophosphate + NADP+ <=> 4-Phospho-L-aspartate + NADPH + H+ (R02291, EC 1.2.1.11). Catalysed by aspartate-semialdehyde dehydrogenase: BN1012_Phect1288.
Step 3: L-Aspartate 4-semialdehyde <=> L-Homoserine. L-Homoserine + NAD+ <=> L-Aspartate 4-semialdehyde + NADH + H+ (R01773, EC 1.1.1.3). Catalysed by homoserine dehydrogenase: BN1012_Phect3091. Alternatively: L-Homoserine + NADP+ <=> L-Aspartate 4-semialdehyde + NADPH + H+ (R01775, EC 1.1.1.3). Catalysed by homoserine dehydrogenase: BN1012_Phect3091.
Step 4: L-Homoserine => O-Phospho-L-homoserine. ATP + L-Homoserine <=> ADP + O-Phospho-L-homoserine (R01771, EC 2.7.1.39). Catalysed by homoserine kinase type II: BN1012_Phect2229.
Step 5: O-Phospho-L-homoserine => L-Threonine. O-Phospho-L-homoserine + H2O <=> L-Threonine + Orthophosphate (R01466, EC 4.2.3.1). Catalysed by threonine synthase: BN1012_Phect2220.

[Serine biosynthesis, glycerate-3P => serine (module M00020, complete in this genome)]
Step 1: 3-Phospho-D-glycerate <=> 3-Phosphonooxypyruvate. 3-Phospho-D-glycerate + NAD+ <=> 3-Phosphonooxypyruvate + NADH + H+ (R01513, EC 1.1.1.95). Catalysed by D-3-phosphoglycerate dehydrogenase / 2-oxoglutarate reductase: BN1012_Phect675.
Step 2: 3-Phosphonooxypyruvate <=> O-Phospho-L-serine. O-Phospho-L-serine + 2-Oxoglutarate <=> 3-Phosphonooxypyruvate + L-Glutamate (R04173, EC 2.6.1.52). Catalysed by phosphoserine aminotransferase: BN1012_Phect676.
Step 3: O-Phospho-L-serine => L-Serine. O-Phospho-L-serine + H2O <=> L-Serine + Orthophosphate (R00582, EC 3.1.3.3). Catalysed by phosphoserine phosphatase: BN1012_Phect428.

[Glycine cleavage system (module M00621, complete in this genome)]
Step 1: Glycine + Lipoylprotein <=> [Protein]-S8-aminomethyldihydrolipoyllysine + CO2 (R03425, EC 1.4.4.2). Catalysed by glycine cleavage system P protein (glycine dehydrogenase) subunit 1: BN1012_Phect2234; glycine cleavage system P protein (glycine dehydrogenase) subunit 2: BN1012_Phect2235.
Step 2: [Protein]-S8-aminomethyldihydrolipoyllysine + Tetrahydrofolate <=> Dihydrolipoylprotein + 5,10-Methylenetetrahydrofolate + Ammonia (R04125, EC 2.1.2.10). Catalysed by glycine cleavage system T protein (aminomethyltransferase): BN1012_Phect2232, BN1012_Phect2496.
Step 3: Dihydrolipoylprotein => Lipoylprotein. Dihydrolipoylprotein + NAD+ <=> Lipoylprotein + NADH + H+ (R03815, EC 1.8.1.4). Catalysed by dihydrolipoyl dehydrogenase: BN1012_Phect1253, BN1012_Phect2845.
Step 4: From the substrate of step 2: Glycine + Tetrahydrofolate => Ammonia + 5,10-Methylenetetrahydrofolate. Glycine + Tetrahydrofolate + NAD+ <=> 5,10-Methylenetetrahydrofolate + Ammonia + CO2 + NADH + H+ (R01221, EC 1.4.1.27). Catalysed by glycine cleavage system P protein (glycine dehydrogenase) subunit 1: BN1012_Phect2234; glycine cleavage system P protein (glycine dehydrogenase) subunit 2: BN1012_Phect2235; dihydrolipoyl dehydrogenase: BN1012_Phect1253, BN1012_Phect2845; glycine cleavage system T protein (aminomethyltransferase): BN1012_Phect2232, BN1012_Phect2496.

[Further reactions]
  Glycine <=> L-Serine. 5,10-Methylenetetrahydrofolate + Glycine + H2O <=> Tetrahydrofolate + L-Serine (R00945, EC 2.1.2.1). Catalysed by glycine hydroxymethyltransferase: BN1012_Phect3138.
  L-Serine => Pyruvate. L-Serine <=> Pyruvate + Ammonia (R00220, EC 4.3.1.19). Catalysed by threonine dehydratase: BN1012_Phect390.
  L-Threonine <=> Glycine. L-Threonine <=> Glycine + Acetaldehyde (R00751, EC 4.1.2.48). Catalysed by threonine aldolase: BN1012_Phect809.
  Aminoacetone => Methylglyoxal. Aminoacetone + H2O + Oxygen <=> Methylglyoxal + Ammonia + Hydrogen peroxide (R02529, EC 1.4.3.4). Catalysed by monoamine oxidase: BN1012_Phect596.
  Glycine => 5-Aminolevulinate. Succinyl-CoA + Glycine <=> 5-Aminolevulinate + CoA + CO2 (R00830, EC 2.3.1.37). Catalysed by 5-aminolevulinate synthase: BN1012_Phect3141.
  Glycine <=> L-Allothreonine. L-Allothreonine <=> Glycine + Acetaldehyde (R06171, EC 4.1.2.48). Catalysed by threonine aldolase: BN1012_Phect809.
  L-Threonine => 2-Oxobutanoate. L-Threonine <=> 2-Oxobutanoate + Ammonia (R00996, EC 4.3.1.19). Catalysed by threonine dehydratase: BN1012_Phect390.
  L-Serine => Phosphatidylserine. CDP-diacylglycerol + L-Serine <=> CMP + Phosphatidylserine (R01800, EC 2.7.8.8). Catalysed by CDP-diacylglycerol---serine O-phosphatidyltransferase: BN1012_Phect2562.
  L-Serine => L-Tryptophan. L-Serine + Indoleglycerol phosphate <=> L-Tryptophan + D-Glyceraldehyde 3-phosphate + H2O (R02722, EC 4.2.1.20). Catalysed by tryptophan synthase alpha chain: BN1012_Phect1840; tryptophan synthase beta chain: BN1012_Phect1839.
  D-Glycerate => 3-Phospho-D-glycerate. ATP + D-Glycerate <=> ADP + 3-Phospho-D-glycerate (R01514, EC 2.7.1.31). Catalysed by D-glycerate 3-kinase: BN1012_Phect1172.
  2-Phospho-D-glycerate <=> 3-Phospho-D-glycerate (R01518, EC 5.4.2.11, 5.4.2.12). Catalysed by 2,3-bisphosphoglycerate-dependent phosphoglycerate mutase: BN1012_Phect1590, BN1012_Phect498; 2,3-bisphosphoglycerate-independent phosphoglycerate mutase: BN1012_Phect1238.

[Modules complete in this genome]
  Serine biosynthesis, glycerate-3P => serine (M00020)
  Threonine biosynthesis, aspartate => homoserine => threonine (M00018)
  Glycine cleavage system (M00621)
